# Bacterial secretion system - Tessaracoccus aquimaris
KEGG pathway tes03070
Organism: Tessaracoccus aquimaris (Prokaryotes > Bacteria > Actinomycetota > Tessaracoccus)
Projected from a reference pathway through KEGG orthologs, so not all of it need apply to this organism.
Class: Environmental Information Processing > Membrane transport

Gram-negative bacteria secrete a wide range of proteins whose functions include biogenesis of organelles, such as pilli and flagella, nutrient acquisition, virulence, and efflux of drugs and other toxins. Six distinct secretion systems have been shown to mediate protein export through the inner and outer membranes of Gram-negative bacteria. These pathways are highly conserved throughout the Gram-negative bacterial species. In Gram-positive bacteria, secreted proteins are commonly translocated across the single membrane by the Sec pathway or the two-arginine (Tat) pathway.

Genes
- BW730_06205: protein-export membrane protein SecD [K03072]
- BW730_06200: protein-export membrane protein SecF [K03074]
- BW730_09235: preprotein translocase subunit SecE [K03073]
- BW730_07520: preprotein translocase subunit SecG [K03075]
- BW730_08840: preprotein translocase subunit SecY [K03076]
- BW730_06210: preprotein translocase subunit YajC [K03210]
- BW730_14535: membrane protein insertase YidC [K03217]
- BW730_02625: signal recognition particle-docking protein FtsY [K03110]
- BW730_02635: signal recognition particle protein [K03106; EC 3.6.5.4]
- BW730_03200: hypothetical protein [K03116]
- BW730_10220: hypothetical protein [K03117]
- BW730_03205: twin arginine-targeting protein translocase TatC [K03118]
